Target: Senp3
Organism: Mus musculus (translated from human by orthology)
Identifier: Q9EP97
Protein name: Sentrin-specific protease 3

Regulation collected from pathway and interaction resources:
Mtor (Serine/threonine-protein kinase mTOR) acts on Senp3 [PhosphoSite; PMID 25288641]
E2f4 (Transcription factor E2F4) regulates transcription of Senp3 [HTRIdb; PMID 17531812]
Foxp3 (Forkhead box protein P3) regulates transcription of Senp3 [HTRIdb; PMID 20554955]
Binding partners, no direction known: Atf7ip [HPRD, SPIKE; PMID 15231748]; Npm1 [HINT, HPRD, IntAct, Lit-BM-17, SPIKE; PMID 18259216, 21326211, 33961781]; Pelp1 [HINT, IntAct; PMID 21326211, 22872859, 33961781, 36351913]; Tex10 [HINT, IntAct; PMID 21326211, 33961781]; Wdr18 [HINT, IntAct; PMID 21326211, 33961781, 34819669]